Vitamin B6 metabolism in Pseudomonas alloputida
Subsystem of 1940621.7 (emmamglass/ProbioticsAndWomensHealth), a genome-scale metabolic model of Pseudomonas alloputida. It holds 15 reactions and 12 genes.
The model file names no subsystems; reactions are grouped by the subsystem or pathway that their identifiers have in BiGG, VMH, KEGG or MetaCyc, so a group may be only a fragment of its pathway.
Gene identifiers with a prefix, such as ppu:PP_1129, appear to be sequence matches in KEGG and can belong to other species.

reaction | equation | compartment | EC | gene rule | PMID
Pyridoxine:oxygen oxidoreductase (deaminating) | Pyridoxol + O2 => Pyridoxal + H2O2 | cytosol | 1.1.3.12, 1.4.3.5 | ppu:PP_1129 | -
PYRIDOXINE-4-DEHYDROGENASE-RXN | NADP + Pyridoxol <=> NADPH + H+ + Pyridoxal | cytosol | 1.1.1.65 | rru:Rru_A1059 | -
Rxnbwi-11.D | ATP + Pyridoxal <=> ADP + Pyridoxal phosphate + H+ | cytosol | 2.7.1.35 | ppu:PP_5357 | -
Pyridoxamine:oxygen oxidoreductase (deaminating) | PM + H2O + O2 => NH3 + H2O2 + Pyridoxal | cytosol | 1.4.3.5 | ppu:PP_1129 | -
NAD-dependent threonine 4-phosphate dehydrogenase | 4-(Phosphonooxy)-threonine + NAD <=> 2-Amino-3-oxo-4-phosphonooxybutyrate + NADH + H+ | cytosol | 1.1.1.262 | ppu:PP_0402 or rhj:HZY79_12550 | -
rxn05116 | H+ + 2-Amino-3-oxo-4-phosphonooxybutyrate => CO2 + 3-Amino-2-oxopropyl phosphate | cytosol | - | ppu:PP_0402 or rhj:HZY79_12550 | -
pyridoxine 5'-phosphate synthase | 3-Amino-2-oxopropyl phosphate + 1-deoxy-D-xylulose5-phosphate => 2 H2O + Phosphate + H+ + Pyridoxine phosphate | cytosol | 2.6.99.2 | ctt:CtCNB1_0984 or ppu:PP_1436 | -
1.4.3.5 (Plastidal) | Pyridoxine phosphate + O2 => Pyridoxal phosphate + H2O2 | cytosol | 1.4.3.5 | ppu:PP_1129 | -
2.7.1.35 (Plastidal) | ATP + Pyridoxol <=> ADP + H+ + Pyridoxine phosphate | cytosol | 2.7.1.-, 2.7.1.35 | ppu:PP_5357 | -
O-Phospho-4-hydroxy-L-threonine phospho-lyase (adding water) | H2O + 4-(Phosphonooxy)-threonine => 4-Hydroxy-L-threonine + Phosphate | cytosol | 4.2.3.1 | ppu:PP_1471 or ppu:PP_0662 | -
O-Phospho-4-hydroxy-L-threonine:2-oxoglutarate aminotransferase | 4-(Phosphonooxy)-threonine + 2-Oxoglutarate <=> L-Glutamate + 2-Oxo-3-hydroxy-4-phosphobutanoate | cytosol | 2.6.1.52 | ppx:T1E_3017 | -
4-phospho-D-erythronate:NAD+ 2-oxidoreductase | 4-Phosphoerythronate + NAD <=> 2-Oxo-3-hydroxy-4-phosphobutanoate + NADH + H+ | cytosol | 1.1.1.290 | ppu:PP_2117 | -
D-erythrose 4-phosphate:NAD+ oxidoreductase | H2O + NAD + D-Erythrose4-phosphate <=> 4-Phosphoerythronate + NADH + 2 H+ | cytosol | 1.2.1.72 | ppu:PP_4964 | -
2.7.1.35 (Plastidal) | ATP + PM <=> ADP + H+ + Pyridoxamine phosphate | cytosol | 2.7.1.35 | ppu:PP_5357 | -
1.4.3.5 (Plastidal) | Pyridoxamine phosphate + H2O + O2 => NH3 + Pyridoxal phosphate + H2O2 | cytosol | 1.4.3.5 | ppu:PP_1129 | -

Genes: ppu:PP_1129, ctt:CtCNB1_0984, ppu:PP_1436, ppu:PP_0402, rhj:HZY79_12550, ppu:PP_1471, ppu:PP_0662, ppu:PP_2117, rru:Rru_A1059, ppx:T1E_3017, ppu:PP_4964, ppu:PP_5357